# Redox homeostasis > ascorbate-based redox regulation > ascorbate metabolism > L-galactose biosynthesis pathway > L-galactose dehydrogenase (GalDH)

Organism: Zostera marina
Source: MapMan bin assignment (PLAZA 5.0)

Genes assigned to this bin (1):
- Zosma06g02760

Identifier: 10.5.6.1.7
Parent bin: Redox homeostasis > ascorbate-based redox regulation > ascorbate metabolism > L-galactose biosynthesis pathway
